Lysosome - Isoptericola dokdonensis
KEGG pathway ido04142
Organism: Isoptericola dokdonensis (Prokaryotes > Bacteria > Actinomycetota > Isoptericola)
The steps and any description are KEGG's general ones. This genome's genes are matched to them by orthology.
Class: Cellular Processes > Transport and catabolism

[Genes]
  exo_I (I598_1267): Beta-hexosaminidase [K12373; EC 3.2.1.52]
  I598_3165: Beta-N-acetylhexosaminidase [K12373; EC 3.2.1.52]
  csxA (I598_3474): Exo-beta-D-glucosaminidase precursor [K01192; EC 3.2.1.25]
